EMBL GEMs Desulfotomaculum gibsoniae DSM 7213: Fatty Acid Degradation
Organism: Desulfotomaculum gibsoniae DSM 7213
3 reactions and 7 genes.
The model file names no subsystems; reactions are grouped by the subsystem or pathway that their identifiers have in BiGG, VMH, KEGG or MetaCyc, so a group may be only a fragment of its pathway.

1. Acyl-CoA dehydrogenase (butanoyl-CoA), EC 1.3.99.2
   Crotonoyl-CoA + H+ + NADH → Butanoyl-CoA + NAD+  (cytosol)
   Genes: WP_006522408.1 or WP_006522546.1 or WP_006523339.1 or WP_015617899.1

2. Acyl-CoA dehydrogenase (hexanoyl-CoA), EC 1.3.1.44
   H+ + Trans-Hex-2-enoyl-CoA + NADH → Hexanoyl-CoA (n-C6:0CoA) + NAD+  (cytosol)
   Genes: WP_006522546.1 or WP_006523339.1

3. Fatty acid  CoA ligase  tetradecanoate
   ATP + CoA + Tetradecanoate (n-C14:0) → AMP + Diphosphate + Tetradecanoyl-CoA (n-C14:0CoA)  (cytosol)
   Genes: WP_006521593.1 or WP_006521845.1 or WP_052544008.1